# Araip.CC7W1 targets

Organism: Arachis ipaensis
Source: PlantRegMap
Method: promoter scan with the factor's binding motif, no further support

Genes with the motif in their promoter (307):
Araip.03EGE, Araip.0CR6R, Araip.0F3YM, Araip.0F7E3, Araip.0UQ5V, Araip.0YD5V, Araip.1117E, Araip.12GUL, Araip.15TR9, Araip.174R1, Araip.17GEB, Araip.1872M, Araip.1C20S, Araip.1M9QD, Araip.1Q3SQ, Araip.1SF2T, Araip.1T581, Araip.1Z5RA, Araip.22R28, Araip.254U2, Araip.25PGS, Araip.2F6VL, Araip.2JW96, Araip.2KD31, Araip.2R52D,
Araip.2Z76U, Araip.3D6TK, Araip.3F9DH, Araip.3U68X, Araip.3V6WV, Araip.406J3, Araip.42JCS, Araip.47EM1, Araip.48NAY, Araip.4DM65, Araip.4F8KA, Araip.4HF43, Araip.4N5P5, Araip.4U1AF, Araip.4U8EL, Araip.4U9WI, Araip.54C4F, Araip.54I3D, Araip.55044, Araip.55GVG, Araip.58KDP, Araip.5J1JM, Araip.5K8JY, Araip.5LB7H, Araip.5Q0W7,
Araip.5RJ2Z, Araip.5S98B, Araip.5V5V3, Araip.6B3FB, Araip.6ER83, Araip.6IG3N, Araip.6YN2V, Araip.72448, Araip.739PK, Araip.73RIW, Araip.73UHY, Araip.75PTZ, Araip.763PP, Araip.765V5, Araip.77TGS, Araip.79CHH, Araip.7F4UY, Araip.7H31W, Araip.7JA5Q, Araip.7KF5L, Araip.7Q6WT, Araip.7UJ37, Araip.81BIN, Araip.81LC6, Araip.82J3E,
Araip.84N0H, Araip.87Q27, Araip.89AKE, Araip.8H7R5, Araip.8HG0U, Araip.8HK8K, Araip.8JA9Y, Araip.8TU1J, Araip.90V1Z, Araip.914S4, Araip.92L0C, Araip.93AYN, Araip.93XSY, Araip.98FI0, Araip.9A5TC, Araip.9D5D5, Araip.9N38Y, Araip.9X6RU, Araip.A523G, Araip.A7XQQ, Araip.A9MKF, Araip.AB5PU, Araip.ABI5J, Araip.AJ99C, Araip.AXS1W,
Araip.B1WWC, Araip.B2GJZ, Araip.B89MP, Araip.BCA9V, Araip.BE5FQ, Araip.BHV1A, Araip.BNX3S, Araip.BP58N, Araip.BQN0K, Araip.BR84X, Araip.BS8H7, Araip.BT6B4, Araip.BUW68, Araip.C7CXI, Araip.C9J41, Araip.CB96R, Araip.CD626, Araip.CM3S8, Araip.CZ9T3, Araip.D5QVM, Araip.D99M2, Araip.DC7FR, Araip.DE8BE, Araip.DFU9Y, Araip.DKF9G,
Araip.DND0B, Araip.DPG3Z, Araip.DW0BF, Araip.E0VCC, Araip.E29KU, Araip.E4D1J, Araip.E9M4U, Araip.EY34C, Araip.EY4W9, Araip.EY4XN, Araip.EZI68, Araip.F02SJ, Araip.F4A5I, Araip.F77JF, Araip.F9ULB, Araip.FPJ3C, Araip.FU667, Araip.FXS1L, Araip.G1HKM, Araip.G2P9Z, Araip.G4GLJ, Araip.G5Z1P, Araip.GI4T0, Araip.H1PDA, Araip.H4JHU,
Araip.H79QJ, Araip.H8D7D, Araip.HDN92, Araip.HDW5H, Araip.HE71K, Araip.HP3C4, Araip.HQ7SW, Araip.I4CAM, Araip.I5C9S, Araip.IAT7F, Araip.IDZ3P, Araip.IG31N, Araip.IH06Z, Araip.IU6UY, Araip.IY8H0, Araip.IZ3I8, Araip.J0Z53, Araip.J7DAI, Araip.JA75T, Araip.JE1Y1, Araip.JL2EX, Araip.K0TQW, Araip.K0ZJI, Araip.K29C9, Araip.K57AF,
Araip.K5CPZ, Araip.K8VA4, Araip.K9N8D, Araip.KTA8L, Araip.KXH96, Araip.KZF5J, Araip.L3A4T, Araip.L4ZBL, Araip.L9SFW, Araip.LB1HQ, Araip.LY1EK, Araip.M0JN0, Araip.M1F49, Araip.M3H80, Araip.M3JCQ, Araip.M3P4E, Araip.M6TSV, Araip.M87GM, Araip.MU5GG, Araip.MX9UF, Araip.N37QM, Araip.N57VC, Araip.N96PC, Araip.NKQ82, Araip.NLB4R,
Araip.NYR45, Araip.P0MNF, Araip.P0RPV, Araip.P1PXY, Araip.P1TT9, Araip.P1XNT, Araip.P68BZ, Araip.P8G1A, Araip.P8M4I, Araip.PAJ8C, Araip.PJ5UL, Araip.PJ6F5, Araip.PP32Z, Araip.Q0CU4, Araip.QE28C, Araip.QHR4V, Araip.QIP6V, Araip.QNY9B, Araip.QS0ER, Araip.QT1N2, Araip.QZ6EH, Araip.R2Q4H, Araip.R41VS, Araip.RAS20, Araip.RBS2M,
Araip.RLZ5T, Araip.RUQ6N, Araip.RW1H5, Araip.RZ7V8, Araip.S0CE8, Araip.S12BL, Araip.S3QCV, Araip.SD4P3, Araip.SVT7Q, Araip.SX72T, Araip.SY1ZQ, Araip.T11TI, Araip.T1LT1, Araip.T25HF, Araip.T3E7Q, Araip.T42NE, Araip.T741J, Araip.TEC5C, Araip.TFX5Y, Araip.TNU5T, Araip.TR7CC, Araip.TWM7H, Araip.TXW4U, Araip.TYG09, Araip.TYS2R,
Araip.U26LB, Araip.U35R7, Araip.U3DNP, Araip.U3WWR, Araip.UCP7Z, Araip.UD2RB, Araip.UD3GJ, Araip.UY9SG, Araip.V3N9B, Araip.V4KYR, Araip.V7N0F, Araip.V8XXW, Araip.VA9E3, Araip.VC558, Araip.VR25L, Araip.VR3JZ, Araip.VT49U, Araip.VTG4C, Araip.VV00M, Araip.VXP95, Araip.VZ9V6, Araip.W0IGR, Araip.W26DM, Araip.W5HJS, Araip.W7YQ0,
Araip.W9MPD, Araip.WFE3U, Araip.WK3TY, Araip.WK5JG, Araip.WL58S, Araip.WRN93, Araip.WS6ZM, Araip.X05NJ, Araip.X56CM, Araip.XA1DG, Araip.XAY4D, Araip.XF311, Araip.XGN8C, Araip.XIS0I, Araip.XLT7E, Araip.XRM4G, Araip.Y40XM, Araip.Y8XCD, Araip.YD644, Araip.YDA2T, Araip.YDT39, Araip.YF32I, Araip.YGJ1S, Araip.YRP9S, Araip.YRY38,
Araip.YS6MJ, Araip.Z2BGS, Araip.Z5333, Araip.Z7LFL, Araip.Z9FN3, Araip.ZL1WA, Araip.ZL8H3
